Organism: Rhizosphaericola mali. Proteins placed by automatic annotation (unreviewed entries).

Sub-pathway: L-glutamate from L-proline
Step 2 of 2: L-glutamate gamma-semialdehyde dehydrogenase (EC 1.2.1.88). Genes: pruA (E0W69_008190, A0A5P2FYL5)
  L-glutamate 5-semialdehyde + NAD(+) + H2O = L-glutamate + NADH + 2 H(+) [RHEA:30235]

Pathway: L-proline degradation into L-glutamate (amino-acid degradation) in Rhizosphaericola mali.
